Pathway: Degradation of flavonoids - Amycolatopsis cynarae
KEGG pathway acyn00946
Organism: Amycolatopsis cynarae (Prokaryotes > Bacteria > Actinomycetota > Amycolatopsis)
Genes are placed on KEGG's reference pathway by orthology. The organism may not use every step.
Only part of this genome's gene assignments is listed here.
Class: Metabolism > Biosynthesis of other secondary metabolites

## Reactions
- Daidzin => Daidzein. Daidzin + H2O <=> Daidzein + beta-D-Glucose (R13051, EC 3.2.1.21). Catalysed by beta-glucosidase: ORV05_17775; beta-glucosidase: ORV05_26970.
- Genistin => Genistein. Genistin + H2O <=> Genistein + beta-D-Glucose (R13052, EC 3.2.1.21). Catalysed by beta-glucosidase: ORV05_17775; beta-glucosidase: ORV05_26970.
- Isoquercitrin => Quercetin. Isoquercitrin + H2O <=> Quercetin + beta-D-Glucose (R13065, EC 3.2.1.21). Catalysed by beta-glucosidase: ORV05_17775; beta-glucosidase: ORV05_26970.
- Naringenin 7-O-beta-D-glucoside => Naringenin. Naringenin 7-O-beta-D-glucoside + H2O <=> Naringenin + beta-D-Glucose (R13081, EC 3.2.1.21). Catalysed by beta-glucosidase: ORV05_17775; beta-glucosidase: ORV05_26970.
